MapMan bin: Nucleotide metabolism > pyrimidines > phosphotransfers
Species: Ceratophyllum demersum
Database: MapMan bin assignment (PLAZA 5.0)
Identifier: 6.2.3
Parent bin: Nucleotide metabolism > pyrimidines
Child terms with annotated genes: Nucleotide metabolism > pyrimidines > phosphotransfers > uridylate kinase (3); Nucleotide metabolism > pyrimidines > phosphotransfers > plastidial UMP kinase (PUMPKIN) (1)

Nucleotide metabolism > pyrimidines > phosphotransfers > uridylate kinase (3):
CDE04G2172, CDE04G3344, CDE12G0805

Nucleotide metabolism > pyrimidines > phosphotransfers > plastidial UMP kinase (PUMPKIN) (1):
CDE11G0305
